3-deoxy-D-manno-octulosonate biosynthesis in Parahaliea maris

Class: Carbohydrate biosynthesis. Proteins placed by automatic annotation (unreviewed entries).

Sub-pathway: 3-deoxy-D-manno-octulosonate from D-ribulose 5-phosphate
Step 2 of 3: 3-deoxy-8-phosphooctulonate synthase (EC 2.5.1.55). Genes: kdsA (FV139_05715, A0A5C9A3P3)
  D-arabinose 5-phosphate + phosphoenolpyruvate + H2O = 3-deoxy-alpha-D-manno-2-octulosonate-8-phosphate + phosphate [RHEA:14053]
